YRDC
Organism: Homo sapiens
Evidence: text mining, prediction, high-throughput screens or automatic expansion of pathway diagrams; not curated as such by hand
Identifier: Q86U90
Protein name: Threonylcarbamoyl-AMP synthase

Text-mined or predicted regulation:
1. Transcription factors without a cited paper, each regulates transcription of YRDC: ELK1 [ARACNe-GTEx, ReMap, DoRothEA confidence C]; GABPA [ENCODE-proximal]